# Cysteine and methionine metabolism - Candidatus Pantoea carbekii US
KEGG pathway pck00270
Organism: Candidatus Pantoea carbekii US (Prokaryotes > Bacteria > Enterobacteria > Pantoea)
Derived from the reference map by orthology, which does not show that the pathway is active here.
Class: Metabolism > Amino acid metabolism

Cysteine and methionine are sulfur-containing amino acids. Cysteine is synthesized from serine through different pathways in different organism groups. In bacteria and plants, cysteine is converted from serine (via acetylserine) by transfer of hydrogen sulfide. In animals, methionine-derived homocysteine is used as sulfur source and its condensation product with serine (cystathionine) is converted to cysteine. Cysteine is metabolized to pyruvate in multiple routes. Methionine is an essential amino acid, which animals cannot synthesize. In bacteria and plants, methionine is synthesized from aspartate. S-Adenosylmethionine (SAM), synthesized from methionine and ATP, is a methyl group donor in many important transfer reactions including DNA methylation for regulation of gene expression. SAM may also be used to regenerate methionine in the methionine salvage pathway.

Methionine biosynthesis, aspartate => homoserine => methionine (module M00017, complete in this genome)
1) L-Aspartate => 4-Phospho-L-aspartate. ATP + L-Aspartate <=> ADP + 4-Phospho-L-aspartate (R00480, EC 2.7.2.4). Catalysed by aspartate kinase: BMSBPS_0585; bifunctional aspartokinase / homoserine dehydrogenase 1: BMSBPS_0136.
2) 4-Phospho-L-aspartate => L-Aspartate 4-semialdehyde. L-Aspartate 4-semialdehyde + Orthophosphate + NADP+ <=> 4-Phospho-L-aspartate + NADPH + H+ (R02291, EC 1.2.1.11). Catalysed by aspartate-semialdehyde dehydrogenase: BMSBPS_0587.
3) L-Aspartate 4-semialdehyde <=> L-Homoserine. L-Homoserine + NAD+ <=> L-Aspartate 4-semialdehyde + NADH + H+ (R01773, EC 1.1.1.3). Catalysed by bifunctional aspartokinase / homoserine dehydrogenase 1: BMSBPS_0136. Alternatively: L-Homoserine + NADP+ <=> L-Aspartate 4-semialdehyde + NADPH + H+ (R01775, EC 1.1.1.3). Catalysed by bifunctional aspartokinase / homoserine dehydrogenase 1: BMSBPS_0136.
4) L-Homoserine <=> O-Succinyl-L-homoserine. Succinyl-CoA + L-Homoserine <=> CoA + O-Succinyl-L-homoserine (R01777, EC 2.3.1.46). Catalysed by homoserine O-succinyltransferase/O-acetyltransferase: BMSBPS_0583.
5) O-Succinyl-L-homoserine => L-Cystathionine. O-Succinyl-L-homoserine + L-Cysteine <=> L-Cystathionine + Succinate (R03260, EC 2.5.1.48). Catalysed by cystathionine gamma-synthase: BMSBPS_0575.
6) From the product of step 3: L-Homoserine => O-Phospho-L-homoserine. ATP + L-Homoserine <=> ADP + O-Phospho-L-homoserine (R01771, EC 2.7.1.39). Catalysed by homoserine kinase: BMSBPS_0135.
7) O-Phospho-L-homoserine => L-Cystathionine. Reaction R13363. No gene is listed for this step.
8) L-Cystathionine => L-Homocysteine. L-Cystathionine + H2O <=> L-Homocysteine + Ammonia + Pyruvate (R01286, EC 4.4.1.13). Catalysed by cysteine-S-conjugate beta-lyase: BMSBPS_0783.
9) L-Homocysteine => L-Methionine. 5-Methyltetrahydropteroyltri-L-glutamate + L-Homocysteine <=> Tetrahydropteroyltri-L-glutamate + L-Methionine (R04405, EC 2.1.1.14). Catalysed by 5-methyltetrahydropteroyltriglutamate--homocysteine methyltransferase: BMSBPS_0468.

Cysteine biosynthesis, serine => cysteine (module M00021, complete in this genome)
1) L-Serine <=> O-Acetyl-L-serine. L-Serine + Acetyl-CoA <=> O-Acetyl-L-serine + CoA (R00586, EC 2.3.1.30). Catalysed by serine O-acetyltransferase: BMSBPS_0565.
2) O-Acetyl-L-serine + Hydrogen sulfide => L-Cysteine. O-Acetyl-L-serine + Hydrogen sulfide <=> L-Cysteine + Acetate (R00897, EC 2.5.1.47). Catalysed by cysteine synthase: BMSBPS_0014.

Further reactions
  L-Methionine => S-Adenosyl-L-methionine. Orthophosphate + Diphosphate + S-Adenosyl-L-methionine <=> ATP + L-Methionine + H2O (R00177, EC 2.5.1.6). Catalysed by S-adenosylmethionine synthetase: BMSBPS_0802.
  L-Homoserine => O-Acetyl-L-homoserine. Acetyl-CoA + L-Homoserine <=> CoA + O-Acetyl-L-homoserine (R01776, EC 2.3.1.31). Catalysed by homoserine O-succinyltransferase/O-acetyltransferase: BMSBPS_0583.
  O-Acetyl-L-homoserine => L-Homocysteine. O-Acetyl-L-homoserine + Thiosulfate + Thioredoxin + H+ <=> L-Homocysteine + Sulfite + Thioredoxin disulfide + Acetate (R02026). Catalysed by cystathionine gamma-synthase: BMSBPS_0575.
  O-Acetyl-L-homoserine => L-Cystathionine. O-Acetyl-L-homoserine + L-Cysteine <=> L-Cystathionine + Acetate (R03217, EC 2.5.1.48). Catalysed by cystathionine gamma-synthase: BMSBPS_0575.
  O-Succinyl-L-homoserine => 2-Oxobutanoate. O-Succinyl-L-homoserine + H2O <=> 2-Oxobutanoate + Succinate + Ammonia (R00999, EC 2.5.1.48). Catalysed by cystathionine gamma-synthase: BMSBPS_0575.
  (S)-2-Aminobutanoate => gamma-L-Glutamyl-L-2-aminobutyrate. ATP + L-Glutamate + (S)-2-Aminobutanoate <=> ADP + Orthophosphate + gamma-L-Glutamyl-L-2-aminobutyrate (R10993, EC 6.3.2.2). Catalysed by glutamate---cysteine ligase: BMSBPS_0649.
  gamma-L-Glutamyl-L-2-aminobutyrate => Ophthalmate. ATP + gamma-L-Glutamyl-L-2-aminobutyrate + Glycine <=> ADP + Orthophosphate + Ophthalmate (R10994, EC 6.3.2.3). Catalysed by glutathione synthase: BMSBPS_0800.
  O-Succinyl-L-homoserine => L-Homocysteine. O-Succinyl-L-homoserine + Hydrogen sulfide <=> L-Homocysteine + Succinate (R01288, EC 2.5.1.48). Catalysed by cystathionine gamma-synthase: BMSBPS_0575.
  L-Cysteine <=> Pyruvate. L-Cysteine + H2O <=> Hydrogen sulfide + Pyruvate + Ammonia (R00782, EC 4.4.1.13). Catalysed by cysteine-S-conjugate beta-lyase: BMSBPS_0783.
  3-Sulfino-L-alanine => 3-Sulfinylpyruvate. 3-Sulfino-L-alanine + 2-Oxoglutarate <=> 3-Sulfinylpyruvate + L-Glutamate (R02619, EC 2.6.1.1). Catalysed by aspartate aminotransferase: BMSBPS_0344.
  L-Cysteine <=> Mercaptopyruvate. L-Cysteine + 2-Oxoglutarate <=> Mercaptopyruvate + Glutamate (R00896, EC 2.6.1.1). Catalysed by aspartate aminotransferase: BMSBPS_0344.
  L-Cysteate <=> 3-Sulfopyruvate. L-Cysteate + 2-Oxoglutarate <=> 3-Sulfopyruvate + L-Glutamate (R02433, EC 2.6.1.1). Catalysed by aspartate aminotransferase: BMSBPS_0344.
  L-Cystine => Thiocysteine. L-Cystine + H2O <=> Pyruvate + Ammonia + Thiocysteine (R02408, EC 4.4.1.13). Catalysed by cysteine-S-conjugate beta-lyase: BMSBPS_0783.
  O-Phospho-L-serine <=> 3-Phosphonooxypyruvate. O-Phospho-L-serine + 2-Oxoglutarate <=> 3-Phosphonooxypyruvate + L-Glutamate (R04173, EC 2.6.1.52). Catalysed by phosphoserine aminotransferase: BMSBPS_0355.
  3-Phosphonooxypyruvate <=> 3-Phospho-D-glycerate. 3-Phospho-D-glycerate + NAD+ <=> 3-Phosphonooxypyruvate + NADH + H+ (R01513, EC 1.1.1.95). Catalysed by D-3-phosphoglycerate dehydrogenase / 2-oxoglutarate reductase: BMSBPS_0602.
  O-Phospho-L-serine => L-Cysteine. O-Phospho-L-serine + Hydrogen sulfide <=> L-Cysteine + Orthophosphate (R07274, EC 2.5.1.47). Catalysed by cysteine synthase: BMSBPS_0014.
  (2R)-3-Sulfolactate <=> 3-Sulfopyruvate. (2R)-3-Sulfolactate + NAD+ <=> 3-Sulfopyruvate + NADH + H+ (R07136, EC 1.1.1.37). Catalysed by malate dehydrogenase: BMSBPS_0741.

Modules complete in this genome
  Cysteine biosynthesis, serine => cysteine (M00021)
  Methionine biosynthesis, aspartate => homoserine => methionine (M00017)
